Organism: Bradyrhizobium australiense. Proteins placed by automatic annotation (unreviewed entries).

Sub-pathway: thiamine phosphate from 4-amino-2-methyl-5-diphosphomethylpyrimidine and 4-methyl-5-(2-phosphoethyl)-thiazole
Step 1 of 1: thiamine phosphate synthase (EC 2.5.1.3). Genes: HCN58_21145 (A0A7Y4GUN6)
  4-methyl-5-(2-phosphooxyethyl)-thiazole + 4-amino-2-methyl-5-(diphosphooxymethyl)pyrimidine + H(+) = thiamine phosphate + diphosphate [RHEA:22328]
  2-[(2R,5Z)-2-carboxy-4-methylthiazol-5(2H)-ylidene]ethyl phosphate + 4-amino-2-methyl-5-(diphosphooxymethyl)pyrimidine + 2 H(+) = thiamine phosphate + CO2 + diphosphate [RHEA:47844]
  2-(2-carboxy-4-methylthiazol-5-yl)ethyl phosphate + 4-amino-2-methyl-5-(diphosphooxymethyl)pyrimidine + 2 H(+) = thiamine phosphate + CO2 + diphosphate [RHEA:47848]

Sub-pathway: thiamine diphosphate from thiamine phosphate
Step 1 of 1: thiamine-phosphate kinase (EC 2.7.4.16). Genes: thiL (HCN58_24660, A0A7Y4LXY8)
  thiamine phosphate + ATP = thiamine diphosphate + ADP [RHEA:15913]

Not placed at a step:
Member: phosphomethylpyrimidine synthase (EC 4.1.99.17). Genes: thiC (HCN58_21150, A0A7Y4GU85)
  5-amino-1-(5-phospho-beta-D-ribosyl)imidazole + S-adenosyl-L-methionine = 4-amino-2-methyl-5-(phosphooxymethyl)pyrimidine + CO + 5'-deoxyadenosine + formate + L-methionine + 3 H(+) [RHEA:24840]
Member: thiazole synthase (EC 2.8.1.10). Genes: thiG (HCN58_21140, A0A7Y4GU80)
  [ThiS sulfur-carrier protein]-C-terminal-Gly-aminoethanethioate + 2-iminoacetate + 1-deoxy-D-xylulose 5-phosphate = [ThiS sulfur-carrier protein]-C-terminal Gly-Gly + 2-[(2R,5Z)-2-carboxy-4-methylthiazol-5(2H)-ylidene]ethyl phosphate + 2 H2O + H(+) [RHEA:26297]
Other members. Genes: thiD (HCN58_16785, A0A7Y4GT49)

Pathway: thiamine diphosphate biosynthesis (cofactor biosynthesis) in Bradyrhizobium australiense.
